Organism: Micromonas commoda
Source: MapMan bin assignment (PLAZA 5.0)

Genes assigned to this bin (1):
- MCO14G370

MapMan bin: Cell cycle organisation > organellar DNA replication > DNA primase and helicase (TWINKLE)
Identifier: 13.5.2
Parent bin: Cell cycle organisation > organellar DNA replication
